Organism: Erigeron canadensis
Source: MapMan bin assignment (PLAZA 5.0)

Component (1):
ECA238G0328

Component (1):
ECA236G2315

MapMan bin: RNA processing > RNA modification > tRNA methylation > TRM8-TRM82 tRNA guanosine-methyltransferase complex
Identifier: 16.5.7.3
Parent bin: RNA processing > RNA modification > tRNA methylation
Child terms with annotated genes: RNA processing > RNA modification > tRNA methylation > TRM8-TRM82 tRNA guanosine-methyltransferase complex > component TRM8 (1); RNA processing > RNA modification > tRNA methylation > TRM8-TRM82 tRNA guanosine-methyltransferase complex > component TRM82 (1)
